Other glycan degradation - Candidatus Velamenicoccus archaeovorus
KEGG pathway vai00511
Organism: Candidatus Velamenicoccus archaeovorus (Prokaryotes > Bacteria > Omnitrophota > Velamenicoccus)
Derived from the reference map by orthology, which does not show that the pathway is active here.
Only part of this genome's gene assignments is listed here.
Class: Metabolism > Glycan biosynthesis and metabolism

Genes
BU251_00225: protein containing glucosylceramidase domain [K17108; EC 3.2.1.45]
